Homologous recombination - Streptomonospora nanhaiensis
KEGG pathway snah03440
Organism: Streptomonospora nanhaiensis (Prokaryotes > Bacteria > Actinomycetota > Streptomonospora)
The steps and any description are KEGG's general ones. This genome's genes are matched to them by orthology.
Class: Genetic Information Processing > Replication and repair

## Genes
* OUQ99_08995: single-stranded DNA-binding protein [K03111]
* OUQ99_31240: single-stranded DNA-binding protein [K03111]
* recF (OUQ99_00020): DNA replication/repair protein RecF [K03629]
* recO (OUQ99_23525): DNA repair protein RecO [K03584]
* recR (OUQ99_31045): recombination mediator RecR [K06187]
* recA (OUQ99_23855): recombinase RecA [K03553]
* ruvA (OUQ99_23000): Holliday junction branch migration protein RuvA [K03550]
* ruvB (OUQ99_22995): Holliday junction branch migration DNA helicase RuvB [K03551; EC 5.6.2.4]
* ruvC (OUQ99_23005): crossover junction endodeoxyribonuclease RuvC [K01159; EC 3.1.21.10]
* recG (OUQ99_26310): ATP-dependent DNA helicase RecG [K03655; EC 5.6.2.4]
* OUQ99_04880: ATP-dependent RecD-like DNA helicase [K03581; EC 3.1.11.5]
* dnaE (OUQ99_22550): DNA polymerase III subunit alpha [K02337; EC 2.7.7.7]
* dnaN (OUQ99_00010): DNA polymerase III subunit beta [K02338; EC 2.7.7.7]
* dnaN (OUQ99_00570): DNA polymerase III subunit beta [K02338; EC 2.7.7.7]
* OUQ99_31070: DNA polymerase III subunit gamma and tau [K02343; EC 2.7.7.7]
* holA (OUQ99_23750): DNA polymerase III subunit delta [K02340; EC 2.7.7.7]
* OUQ99_28685: DNA polymerase III subunit delta' [K02341; EC 2.7.7.7]
* OUQ99_08490: DEDD exonuclease domain-containing protein [K02342; EC 2.7.7.7]
* OUQ99_14735: exonuclease domain-containing protein [K02342; EC 2.7.7.7]
* OUQ99_25020: 3'-5' exonuclease [K02342; EC 2.7.7.7]
* OUQ99_25710: exonuclease domain-containing protein [K02342; EC 2.7.7.7]
* OUQ99_28660: exonuclease domain-containing protein [K02342; EC 2.7.7.7]
* OUQ99_22930: primosomal protein N' [K04066; EC 5.6.2.4]
